Pathway: Basal transcription factors - Vespa crabro (European hornet)
KEGG pathway vcrb03022
Organism: Vespa crabro (European hornet) (Eukaryotes > Animals > Insects > Hymenoptera)
Derived from the reference map by orthology, which does not show that the pathway is active here.
Class: Genetic Information Processing > Transcription

[Genes]
- TfIIA-L (124424505): transcription initiation factor IIA subunit 1 isoform X1 [K03122]
- TfIIA-S (124422010): transcription initiation factor IIA subunit 2 [K03123]
- TfIIB (124428332): transcription initiation factor IIB [K03124]
- Tbp (124421757): TATA-box-binding protein [K03120]
- Trf2 (124422318): TATA box-binding protein-like 1 [K03120]
- Trf (124428422): TATA-box-binding protein-like [K03120]
- Taf1 (124427148): transcription initiation factor TFIID subunit 1 [K03125; EC 2.3.1.48, 2.7.11.1]
- Taf2 (124427957): transcription initiation factor TFIID subunit 2 isoform X1 [K03128]
- Taf7 (124427878): transcription initiation factor TFIID subunit 7 [K03132]
- Taf8 (124423091): transcription initiation factor TFIID subunit 8 isoform X1 [K14649]
- Taf3 (124431494): transcription initiation factor TFIID subunit 3 [K14650]
- 124424881: transcription initiation factor TFIID subunit 10-like [K03134]
- Taf5 (124425515): transcription initiation factor TFIID subunit 5 isoform X1 [K03130]
- wda (124430082): TAF5-like RNA polymerase II p300/CBP-associated factor-associated factor 65 kDa subunit 5L [K03130]
- Taf4 (124427969): transcription initiation factor TFIID subunit 4 isoform X1 [K03129]
- Taf12 (124423267): transcription initiation factor TFIID subunit 12 [K03126]
- 124430487: transcription initiation factor TFIID subunit 6-like isoform X1 [K03131]
- 124431166: uncharacterized protein LOC124431166 [K03131]
- Taf9 (124430661): transcription initiation factor TFIID subunit 9-like [K03133]
- 124430662: transcription initiation factor TFIID subunit 9-like [K03133]
- Taf11 (124432298): transcription initiation factor TFIID subunit 11 [K03135]
- Taf13 (124424657): transcription initiation factor TFIID subunit 13 isoform X1 [K03127]
- TfIIEalpha (124423768): general transcription factor IIE subunit 1 [K03136]
- TfIIEbeta (124430315): general transcription factor IIE subunit 2 [K03137]
- TfIIFalpha (124422279): general transcription factor IIF subunit 1 [K03138]
- TfIIFbeta (124423356): general transcription factor IIF subunit 2 [K03139; EC 5.6.2.-]
- Tfb1 (124431360): general transcription factor IIH subunit 1 [K03141]
- Ssl1 (124432380): general transcription factor IIH subunit 2 [K03142]
- Tfb4 (124423982): general transcription factor IIH subunit 3 [K03143]
- mrn (124425665): general transcription factor IIH subunit 4 isoform X1 [K03144]
- hay (124430080): general transcription and DNA repair factor IIH helicase subunit XPB [K10843; EC 5.6.2.4]
- Xpd (124426819): general transcription and DNA repair factor IIH helicase subunit XPD isoform X1 [K10844; EC 5.6.2.3]
- Tfb5 (124424987): general transcription factor IIH subunit 5 [K10845]
- Cdk7 (124431159): cyclin-dependent kinase 7 [K02202; EC 2.7.11.22, 2.7.11.23]
- Mat1 (124427081): CDK-activating kinase assembly factor MAT1 [K10842]
- CycH (124428314): cyclin-H [K06634]
